GMP biosynthesis in Pseudomonas eucalypticola

Class: Purine metabolism. Proteins placed by automatic annotation (unreviewed entries).

Sub-pathway: GMP from XMP (L-Gln route)
Step 1 of 1: GMP synthase (glutamine-hydrolyzing) (EC 6.3.5.2). Genes: guaA (HWQ56_05780, A0A7D5D5D1)
  XMP + L-glutamine + ATP + H2O = GMP + L-glutamate + AMP + diphosphate + 2 H(+) [RHEA:11680]
